MapMan bin: Coenzyme metabolism > tetrahydrofolate metabolism > tetrahydrofolate (THF) interconversions
Species: Eucalyptus grandis
Database: MapMan bin assignment (PLAZA 5.0)
Identifier: 7.5.7
Parent bin: Coenzyme metabolism > tetrahydrofolate metabolism
Child terms with annotated genes: Coenzyme metabolism > tetrahydrofolate metabolism > tetrahydrofolate (THF) interconversions > 10-formyl-THF synthetase (1); Coenzyme metabolism > tetrahydrofolate metabolism > tetrahydrofolate (THF) interconversions > bifunctional 5,10-methylene-THF dehydrogenase and 5,10-methenyl-THF cyclohydrolase (9); Coenzyme metabolism > tetrahydrofolate metabolism > tetrahydrofolate (THF) interconversions > 5,10-methenyl-THF synthetase (2); Coenzyme metabolism > tetrahydrofolate metabolism > tetrahydrofolate (THF) interconversions > 5,10-methylene-THF reductase (2); Coenzyme metabolism > tetrahydrofolate metabolism > tetrahydrofolate (THF) interconversions > 5-formyl-THF cycloligase (1)

Coenzyme metabolism > tetrahydrofolate metabolism > tetrahydrofolate (THF) interconversions > 10-formyl-THF synthetase (1):
LOC104432971

Coenzyme metabolism > tetrahydrofolate metabolism > tetrahydrofolate (THF) interconversions > bifunctional 5,10-methylene-THF dehydrogenase and 5,10-methenyl-THF cyclohydrolase (9):
Eucgr.E00183 Eucgr.J01714 LOC104422245 LOC104422247 LOC104422249 LOC104425151 LOC104426742 LOC104443468 LOC104445351

Coenzyme metabolism > tetrahydrofolate metabolism > tetrahydrofolate (THF) interconversions > 5,10-methenyl-THF synthetase (2):
- Eucgr.K02158
- LOC104451959 (5-formyltetrahydrofolate cyclo-ligase-like protein COG0212)

Coenzyme metabolism > tetrahydrofolate metabolism > tetrahydrofolate (THF) interconversions > 5,10-methylene-THF reductase (2):
LOC104453604, LOC104453703

Coenzyme metabolism > tetrahydrofolate metabolism > tetrahydrofolate (THF) interconversions > 5-formyl-THF cycloligase (1):
LOC104418745
